Organism: Asparagus officinalis
Source: MapMan bin assignment (PLAZA 5.0)

Genes assigned to this bin (2):
- evm.TU.AsparagusV1_01.3546.V1.1
- evm.TU.AsparagusV1_07.3741.V1.1

MapMan bin: Redox homeostasis > glutathione-based redox regulation > glutathione degradation > gamma-glutamyl cyclotransferase
Identifier: 10.3.2.1
Parent bin: Redox homeostasis > glutathione-based redox regulation > glutathione degradation
